93222.14 (emmamglass/ProbioticsAndWomensHealth): Phenylalanine metabolism
Organism: Pandoraea sputorum
32 reactions and 78 genes.
The model file names no subsystems; reactions are grouped by the subsystem or pathway that their identifiers have in BiGG, VMH, KEGG or MetaCyc, so a group may be only a fragment of its pathway.
Identifiers like anx:ACH33_09500 are KEGG genes, often of other species, which seem to stand in for this genome's matching genes.

1. 2,3-Dehydroadipyl-Coa Hydratase (rxn37816_c), EC 4.2.1.17
   (3S)-3-Hydroxyadipyl-CoA <=> 5-Carboxy-2-pentenoyl-CoA + H2O  (cytosol)
   Genes: anx:ACH33_09500 or bof:FQV39_29890 or dex:HWD60_13890 or pspu:NA29_16845 or pspu:NA29_14715 or pspu:NA29_22000 or pspu:NA29_01485 or rbs:RHODOSMS8_01238 or pspu:NA29_06470

2. 3-oxo-5,6-dehydrosuberyl-CoA thiolase (rxn38535_c), EC 2.3.1.16
   (5Z)-7-carboxy-3-oxohept-5-enoyl-CoA + CoA <=> Acetyl-CoA + 5-Carboxy-2-pentenoyl-CoA  (cytosol)
   Genes: aey:CDG81_17640 or sen:SACE_1028 or thaa:CFI11_05365 or pspu:NA29_01500

3. Succinyl-CoA:acetyl-CoA C-acyltransferase (rxn00598_c), EC 2.3.1.-, 2.3.1.16, 2.3.1.174
   Acetyl-CoA + Succinyl-CoA <=> 3-Oxoadipyl-CoA + CoA  (cytosol)
   Genes: pspu:NA29_08000 or pspu:NA29_01495 or pspu:NA29_08720

4. 3-Hydroxyadipyl-Coa Dehydrogenase (rxn37809_c), EC 1.1.1.157, 1.1.1.35
   NAD + (3S)-3-Hydroxyadipyl-CoA <=> NADH + H+ + 3-Oxoadipyl-CoA  (cytosol)
   Genes: pspu:NA29_19080 or pspu:NA29_06170

5. Acetaldehyde Dehydrogenase (Acetylating) (rxn32711_c), EC 1.2.1.10
   NAD + CoA + Acetaldehyde <=> NADH + Acetyl-CoA + H+  (cytosol)
   Genes: pspu:NA29_20925

6. 3-Hydroxy-3-(4-Hydroxy-3-Methoxyphenyl)Propionyl-Coa:Vanillin Lyase (Acetyl-Coa-Forming) (rxn04025_c), EC 4.1.2.41
   4-Hydroxy-3-methoxyphenyl-beta-hydroxypropionyl-CoA <=> Acetyl-CoA + Vanillin  (cytosol)
   Genes: pspu:NA29_22960

7. trans-Cinnamate,NADH:oxygen oxidoreductase (2,3-hydroxylating) (rxn04598_c), EC 1.14.12.19
   O2 + (E)-Cinnamate + NADH + H+ => cis-3-(3-Carboxyethenyl)-3,5-cyclohexadiene-1,2-diol + NAD  (cytosol)
   Genes: pspu:NA29_13010 or pspu:NA29_14990 or pspu:NA29_13005 or rub:GBA63_09830

8. 2-phenylacetamide amidohydrolase (rxn32389_c), EC 3.5.1.4
   2-Phenylacetamide + H2O + H+ <=> PACT + NH3  (cytosol)
   Genes: pspu:NA29_15270 or pspu:NA29_08535 or ppk:U875_11445 or lagg:B0E33_10030 or vei:Veis_0353 or pspu:NA29_12985 or pspu:NA29_10220

9. Phenylacetate-Coa Ligase (rxn30045_c), EC 6.2.1.30
   ATP + CoA + PACT => PPi + AMP + 2 H+ + Phenylacetyl-CoA  (cytosol)
   Genes: pspu:NA29_01510 or dalk:DSCA_28400 or dba:Dbac_1405 or dwd:DSCW_47150 or dov:DSCO28_35770 or pspu:NA29_12890

10. R09840 (rxn16681_c), EC 3.1.2.-
   H2O + Phenylacetyl-CoA => 2-phenylacetate + CoA + H+  (cytosol)
   Genes: sfu:Sfum_3091 or pspu:NA29_01505 or upv:EJN92_20120 or fsy:FsymDg_2907 or cso:CLS_14140

11. Phenylacetyl-Coa:Oxygen Oxidoreductase (1,2-Epoxidizing) (rxn16679_c), EC 1.14.13.149
   NADPH + O2 + H+ + Phenylacetyl-CoA => H2O + NADP + 2-(1,2-Epoxy-1,2-dihydrophenyl)acetyl-CoA  (cytosol)
   Genes: pspu:NA29_03070 or hsw:Hsw_1300 or pspu:NA29_03065 or pspu:NA29_03075 or pspu:NA29_03060 or pspu:NA29_03055

12. phenylacetyl-CoA:quinone oxidoreductase (rxn04999_c), EC 1.17.5.1
   H2O + 2 Chinone + Phenylacetyl-CoA <=> Phenylglyoxylyl-CoA + 2 Quinol  (cytosol)
   Genes: tmz:Tmz1t_0200

13. phenylglyoxylyl-CoA hydrolase (rxn05047_c), EC 3.1.2.25
   H2O + Phenylglyoxylyl-CoA => CoA + H+ + Benzoylformate  (cytosol)
   Genes: tmz:Tmz1t_0200

14. N-Benzoylglycine amidohydrolase (rxn01037_c), EC 3.5.1.32
   Hippurate + H2O <=> Glycine + Benzoate  (cytosol)
   Genes: vpe:Varpa_5955 or pspu:NA29_08465 or pspu:NA29_04845 or bpd:BURPS668_A0476

15. 3-(3-Hydroxyphenyl)Propanoate,Nadh:Oxygen Oxidoreductase (2-Hydroxylating) (rxn04601_c), EC 1.14.13.127
   Dihydro-3-coumaric acid + NADH + O2 + H+ => 2,3-Dihydroxyphenylpropanoate + H2O + NAD  (cytosol)
   Genes: pspu:NA29_06040 or pspu:NA29_07810 or cgd:CR3_4109 or artp:E5206_13665 or pspu:NA29_08025

16. 2,3-dihydroxypheylpropionate 1,2-dioxygenase (rxn03038_c), EC 1.13.11.16
   O2 + 2,3-Dihydroxyphenylpropanoate => 2-Hydroxy-6-oxonona-2,4-diene-1,9-dioate + H+  (cytosol)
   Genes: pspu:NA29_07815

17. 2-Hydroxy-6-Oxonona-2,4-Diene-1,9-Dioate Succinylhydrolase (rxn01895_c), EC 3.7.1.-, 3.7.1.14
   2-Hydroxy-6-oxonona-2,4-diene-1,9-dioate + H2O => Succinate + H+ + Oxopent-4-enoate  (cytosol)
   Genes: fal:FRAAL3408 or pox:MB84_08015

18. 2-oxopent-4-enoate hydratase (rxn01893_c), EC 4.2.1.80
   Oxopent-4-enoate + H2O <=> 4-Hydroxy-2-oxovalerate  (cytosol)
   Genes: pspu:NA29_22525 or pspu:NA29_20525 or pspu:NA29_07820

19. 4-Hydroxy-2-Oxopentanoate Pyruvate-Lyase (Acetaldehyde-Forming) (rxn00540_c), EC 4.1.3.39
   Pyruvate + Acetaldehyde <=> 4-Hydroxy-2-oxovalerate  (cytosol)
   Genes: pspu:NA29_20920

20. (2E)-3-(3-Hydroxyphenyl)Prop-2-Enoate,Nadh:Oxygen Oxidoreductase (2-Hydroxylating) (rxn04602_c), EC 1.14.13.127
   3-Coumaric acid + NADH + O2 + H+ => 2,3-dihydroxicinnamic acid + H2O + NAD  (cytosol)
   Genes: pspu:NA29_06040 or pspu:NA29_07810 or cgd:CR3_4109 or artp:E5206_13665 or pspu:NA29_08025

21. 2,3-dihydroxycinnamate 1,2-dioxygenase (rxn04603_c), EC 1.13.11.16
   O2 + 2,3-dihydroxicinnamic acid => 2-Hydroxy-6-ketononatrienedioate + H+  (cytosol)
   Genes: pspu:NA29_07815

22. 2-hydroxy-6-ketononotrienedioate hydrolase (rxn04604_c), EC 3.7.1.-, 3.7.1.14
   H2O + 2-Hydroxy-6-ketononatrienedioate => H+ + Fumarate + Oxopent-4-enoate  (cytosol)
   Genes: fal:FRAAL3408 or pox:MB84_08015

23. 2-(1,2-Epoxy-1,2-Dihydrophenyl)Acetyl-Coa Isomerase (rxn16678_c), EC 5.3.3.18
   2-Oxepin-2(3H)-ylideneacetyl-CoA => 2-(1,2-Epoxy-1,2-dihydrophenyl)acetyl-CoA  (cytosol)
   Genes: aey:CDG81_17640 or sen:SACE_1028 or thaa:CFI11_05365 or pspu:NA29_01500

24. trans-feruloyl-CoA hydro-lyase (rxn04024_c), EC 4.2.1.101
   Feruloyl-CoA + H2O <=> 4-Hydroxy-3-methoxyphenyl-beta-hydroxypropionyl-CoA  (cytosol)
   Genes: pspu:NA29_22960

25. Phenylpropanoate:NAD+ delta2-oxidoreductase (rxn01610_c), EC 1.3.1.31
   NADH + H+ + (E)-Cinnamate <=> Phenylpropanoate + NAD  (cytosol)
   Genes: amo:Anamo_0184

26. 3-phenylpropanoate,NADH:oxygen oxidoreductase (2,3-hydroxylating) (rxn04597_c), EC 1.14.12.19
   Phenylpropanoate + NADH + O2 + H+ => cis-3-(3-carboxyethyl)-3,5-cyclohexadiene-1,2-diol + NAD  (cytosol)
   Genes: pspu:NA29_13010 or pspu:NA29_14990 or pspu:NA29_13005 or rub:GBA63_09830

27. Aminephen-Rxn.P (rxn19157_c), EC 1.4.3.21, 1.4.3.4, 1.4.3.6
   Phenethylamine + H2O + O2 => alpha-Tolualdehyde + NH3 + H2O2  (cytosol)
   Genes: dsw:QR90_11120 or pspu:NA29_21510

28. Phenylalanine Transaminase (rxn38254_c), EC 2.6.1.1, 2.6.1.5, 2.6.1.57
   L-Glutamate + Phenylpyruvate <=> 2-Oxoglutarate + L-Phenylalanine  (cytosol)
   Genes: pspu:NA29_02390 or pspu:NA29_02860 or halu:HUG12_01285 or pspu:NA29_18885 or pspu:NA29_19525 or pspu:NA29_07975

29. D-Phenylalanine:2-oxoglutarate aminotransferase (rxn01156_c), EC 2.6.1.21
   D-Phenylalanine + 2-Oxoglutarate <=> Phenylpyruvate + D-Glutamate  (cytosol)
   Genes: pspu:NA29_06580

30. Phenylpyruvate Dioxygenase (rxn38314_c), EC 1.13.11.27
   O2 + Phenylpyruvate => 2-Hydroxyphenylacetate + CO2  (cytosol)
   Genes: pspu:NA29_07985

31. L-Phenylalanine,Tetrahydrobiopterin:Oxygen Oxidoreductase (4-Hydroxylating) (rxn01315_c), EC 1.14.16.1
   Tetrahydrobiopterin + O2 + L-Phenylalanine => H2O + L-Tyrosine + Dihydrobiopterin  (cytosol)
   Genes: pspu:NA29_04205

32. L-Phenylalanine Carboxy-Lyase (Phenylethylamine-Forming) (rxn00497_c), EC 4.1.1.28, 4.1.1.53
   L-Phenylalanine + H+ => Phenethylamine + CO2  (cytosol)
   Genes: mag:amb2852